One subsystem of EMBL GEMs Pseudoalteromonas phenolica KCTC 12086, a genome-scale metabolic model of Pseudoalteromonas phenolica KCTC 12086: 23 reactions and 19 genes.
The model file names no subsystems; reactions are grouped by the subsystem or pathway that their identifiers have in BiGG, VMH, KEGG or MetaCyc, so a group may be only a fragment of its pathway.

1. Calcium / sodium antiporter (1:1)
   Calcium [cytosol] + Sodium [periplasm] ⇌ Sodium [cytosol] + Calcium [periplasm]
   Genes: WP_058028603.1

2. Chloride transport out via proton antiport (2:1) (periplasm)
   H+ [cytosol] + 2 Chloride [periplasm] → 2 Chloride [cytosol] + H+ [periplasm]
   Genes: WP_058030899.1

3. Cobalt (Co+2) transport out via proton antiport (periplasm)
   Co2+ [cytosol] + H+ [periplasm] → H+ [cytosol] + Co2+ [periplasm]
   Genes: WP_058032401.1 or WP_083496495.1

4. FMNH2-dependent monooxygenase (methanesulfonate), EC 1.14.14.5
   Reduced FMN + Methanesulfonate + O2 → Formaldehyde + FMN + H+ + H2O + Sulfite  (cytosol)

5. Iron (III) transport via ABC system (periplasm to cytoplasm), EC 3.6.3.30
   ATP [cytosol] + H2O [cytosol] + Fe3+ [periplasm] → ADP [cytosol] + Fe3+ [cytosol] + H+ [cytosol] + Phosphate [cytosol]
   Genes: WP_058030927.1 and WP_058030928.1 and WP_058030929.1

6. Fe-enterobactin transport via ABC system (periplasm), EC 3.6.3.34
   ATP [cytosol] + H2O [cytosol] + Fe-enterobactin [periplasm] → ADP [cytosol] + Fe-enterobactin [cytosol] + H+ [cytosol] + Phosphate [cytosol]

7. Fe-enterobactin reduction (Fe(III)-unloading)
   2 Fe-enterobactin + Reduced riboflavin → 2 Enterochelin + 2 Fe2+ + 2 H+ + Riboflavin  (cytosol)

8. Iron (Fe+2) transport out via proton antiport (periplasm)
   Fe2+ [cytosol] + H+ [periplasm] → H+ [cytosol] + Fe2+ [periplasm]
   Genes: WP_083496495.1

9. Enterochelin transport (secretion periplasm)
   Enterochelin [periplasm] + H+ [periplasm] → H+ [cytosol] + Enterochelin [extracellular space]
   Genes: WP_058030639.1

10. Ferrioxamine Fe III reduction and offloading
   Reduced riboflavin + 2 Ferrioxamine-G-fe → 2 Fe2+ + 2 H+ + Riboflavin + 2 Ferrioxamine-G  (cytosol)

11. Magnesium (Mg+2) ABC transporter (ubtake, periplasm), EC 3.6.3.2
   ATP [cytosol] + H2O [cytosol] + Magnesium [periplasm] → ADP [cytosol] + H+ [cytosol] + Magnesium [cytosol] + Phosphate [cytosol]
   Genes: WP_058031528.1

12. Manganese (Mn+2) transport out via proton antiport (periplasm)
   Mn2+ [cytosol] + H+ [periplasm] → H+ [cytosol] + Mn2+ [periplasm]
   Genes: WP_058032401.1 or WP_083496495.1

13. Sodium transport out via proton antiport (cytoplasm to periplasm)
   Sodium [cytosol] + H+ [periplasm] → H+ [cytosol] + Sodium [periplasm]
   Genes: WP_058029257.1 or WP_058030974.1

14. Ammonia reversible transport (periplasm)
   Ammonium [periplasm] ⇌ Ammonium [cytosol]
   Genes: none (spontaneous)

15. Nickle (Ni+2) transport out via proton antiport (periplasm)
   Nickel [cytosol] + H+ [periplasm] → H+ [cytosol] + Nickel [periplasm]
   Genes: WP_058032401.1 or WP_083496495.1

16. Phosphate transport via ABC system (uptake, periplasm), EC 3.6.3.27
   ATP [cytosol] + H2O [cytosol] + Phosphate [periplasm] → ADP [cytosol] + H+ [cytosol] + 2 Phosphate [cytosol]
   Genes: WP_058028769.1 and WP_058028770.1 and WP_058028771.1 and WP_058028829.1

17. Sulfate transport via ABC system (periplasm), EC 3.6.3.25
   ATP [cytosol] + H2O [cytosol] + Sulfate [periplasm] → ADP [cytosol] + H+ [cytosol] + Phosphate [cytosol] + Sulfate [cytosol]

18. Thiosulfate transport via ABC system (periplasm), EC 3.6.3.25
   ATP [cytosol] + H2O [cytosol] + Thiosulfate [periplasm] → ADP [cytosol] + H+ [cytosol] + Phosphate [cytosol] + Thiosulfate [cytosol]

19. Zinc (Zn+2) transport out via proton antiport (periplasm)
   Zinc [cytosol] + H+ [periplasm] → H+ [cytosol] + Zinc [periplasm]
   Genes: WP_058032401.1 or WP_083496495.1

20. Cadmium (Cd+2) transport out via proton antiport (periplasm)
   Cadmium [cytosol] + H+ [periplasm] → H+ [cytosol] + Cadmium [periplasm]
   Genes: WP_058032401.1 or WP_083496495.1

21. Cadmium (+2) transport in via permease (no H+)
   Cadmium [periplasm] → Cadmium [cytosol]

22. Potassium transport in via proton symport (periplasm)
   H+ [periplasm] + Potassium [periplasm] → H+ [cytosol] + Potassium [cytosol]
   Genes: WP_058028293.1 or (WP_058028291.1 and WP_058028293.1) or (WP_058028293.1 and WP_058030719.1) or (WP_058028291.1 and WP_058028293.1 and WP_058030719.1)

23. Potassium transport out via proton antiport (periplasm)
   Potassium [cytosol] + H+ [periplasm] → H+ [cytosol] + Potassium [periplasm]
   Genes: WP_058029257.1 or WP_058030503.1

Subsystem: Inorganic Ion Transport and Metabolism